# Arginine biosynthesis - Tardibacter chloracetimidivorans
KEGG pathway sphj00220
Organism: Tardibacter chloracetimidivorans (Prokaryotes > Bacteria > Alphaproteobacteria > Tardibacter)
Projected from a reference pathway through KEGG orthologs, so not all of it need apply to this organism.
Class: Metabolism > Amino acid metabolism

Ornithine biosynthesis, glutamate => ornithine (module M00028, complete in this genome)
1. L-Glutamate => N-Acetyl-L-glutamate. Acetyl-CoA + L-Glutamate <=> CoA + N-Acetyl-L-glutamate (R00259, EC 2.3.1.1). Catalysed by glutamate N-acetyltransferase / amino-acid N-acetyltransferase: BSL82_16875.
2. N-Acetyl-L-glutamate => N-Acetyl-L-glutamate 5-phosphate. ATP + N-Acetyl-L-glutamate <=> ADP + N-Acetyl-L-glutamate 5-phosphate (R02649, EC 2.7.2.8). Catalysed by acetylglutamate kinase: BSL82_14545.
3. N-Acetyl-L-glutamate 5-phosphate => N-Acetyl-L-glutamate 5-semialdehyde. N-Acetyl-L-glutamate 5-semialdehyde + Orthophosphate + NADP+ <=> N-Acetyl-L-glutamate 5-phosphate + NADPH + H+ (R03443, EC 1.2.1.38). Catalysed by N-acetyl-gamma-glutamyl-phosphate reductase: BSL82_06750.
4. N-Acetyl-L-glutamate 5-semialdehyde => N-Acetylornithine. N-Acetylornithine + 2-Oxoglutarate <=> N-Acetyl-L-glutamate 5-semialdehyde + L-Glutamate (R02283, EC 2.6.1.11). Catalysed by acetylornithine/N-succinyldiaminopimelate aminotransferase: BSL82_03260.
5. N-Acetylornithine <=> L-Ornithine. N-Acetylornithine + L-Glutamate <=> L-Ornithine + N-Acetyl-L-glutamate (R02282, EC 2.3.1.35). Catalysed by glutamate N-acetyltransferase / amino-acid N-acetyltransferase: BSL82_16875.

Arginine biosynthesis, ornithine => arginine (module M00844, complete in this genome)
1. Carbamoyl phosphate + L-Ornithine => L-Citrulline. Carbamoyl phosphate + L-Ornithine <=> Orthophosphate + L-Citrulline (R01398, EC 2.1.3.3). Catalysed by ornithine carbamoyltransferase: BSL82_03265.
2. L-Citrulline + L-Aspartate => N-(L-Arginino)succinate. ATP + L-Citrulline + L-Aspartate <=> AMP + Diphosphate + N-(L-Arginino)succinate (R01954, EC 6.3.4.5). Catalysed by argininosuccinate synthase: BSL82_12275.
3. N-(L-Arginino)succinate => L-Arginine + Fumarate. N-(L-Arginino)succinate <=> Fumarate + L-Arginine (R01086, EC 4.3.2.1). Catalysed by argininosuccinate lyase: BSL82_12435.

Ornithine-ammonia cycle (module M00978, partly present)
1. Ammonia => L-Glutamine. ATP + L-Glutamate + Ammonia <=> ADP + Orthophosphate + L-Glutamine (R00253, EC 6.3.1.2). Catalysed by glutamine synthetase: BSL82_12670.
2. L-Glutamine => Carbamoyl phosphate. 2 ATP + L-Glutamine + HCO3- + H2O <=> 2 ADP + Orthophosphate + L-Glutamate + Carbamoyl phosphate (R00575, EC 6.3.5.5). Catalysed by carbamoyl-phosphate synthase large subunit: BSL82_06310, BSL82_03145; carbamoyl-phosphate synthase small subunit: BSL82_06320.
3. Carbamoyl phosphate => L-Citrulline. Reaction R01398 (BSL82_03265), as in step 1 of module M00844.
4. L-Citrulline => N-(L-Arginino)succinate. Reaction R01954 (BSL82_12275), as in step 2 of module M00844.
5. N-(L-Arginino)succinate => L-Arginine. Reaction R01086 (BSL82_12435), as in step 3 of module M00844.
6. L-Arginine => CO2 + Ammonia. Reaction R13308. No gene is listed for this step.

Further reactions
  L-Glutamate <=> Ammonia. L-Glutamate + NAD+ + H2O <=> 2-Oxoglutarate + Ammonia + NADH + H+ (R00243, EC 1.4.1.2). Catalysed by glutamate dehydrogenase: BSL82_12085.
  L-Glutamine => Ammonia. L-Glutamine + H2O <=> L-Glutamate + Ammonia (R00256, EC 3.5.1.2, 6.3.5.5). Catalysed by carbamoyl-phosphate synthase large subunit: BSL82_06310, BSL82_03145; carbamoyl-phosphate synthase small subunit: BSL82_06320; phosphoribosylformylglycinamidine synthase subunit PurQ / glutaminase: BSL82_06610.
  2-Oxoglutarate => L-Glutamate. L-Aspartate + 2-Oxoglutarate <=> Oxaloacetate + L-Glutamate (R00355, EC 2.6.1.1). Catalysed by aspartate aminotransferase: BSL82_08090.

Modules complete in this genome
  Ornithine biosynthesis, glutamate => ornithine (M00028)
  Arginine biosynthesis, ornithine => arginine (M00844)
